IMP biosynthesis via de novo pathway in Blastochloris viridis

Class: Purine metabolism. Proteins placed by automatic annotation (unreviewed entries).

Sub-pathway: IMP from 5-formamido-1-(5-phospho-D-ribosyl)imidazole-4-carboxamide
Step 1 of 1: IMP cyclohydrolase (EC 3.5.4.10); phosphoribosylaminoimidazolecarboxamide formyltransferase (EC 2.1.2.3). Genes: purH (BVIRIDIS_27640, A0A0H5BF21)
  IMP + H2O = 5-formamido-1-(5-phospho-D-ribosyl)imidazole-4-carboxamide [RHEA:18445]
  (6R)-10-formyltetrahydrofolate + 5-amino-1-(5-phospho-beta-D-ribosyl)imidazole-4-carboxamide = 5-formamido-1-(5-phospho-D-ribosyl)imidazole-4-carboxamide + (6S)-5,6,7,8-tetrahydrofolate [RHEA:22192]

Sub-pathway: N(1)-(5-phospho-D-ribosyl)glycinamide from 5-phospho-alpha-D-ribose 1-diphosphate
Step 1 of 2: amidophosphoribosyltransferase (EC 2.4.2.14). Genes: purF_1 (BVIRIDIS_01070, A0A0H5BD61)
  5-phospho-beta-D-ribosylamine + L-glutamate + diphosphate = 5-phospho-alpha-D-ribose 1-diphosphate + L-glutamine + H2O [RHEA:14905]
Step 2 of 2: phosphoribosylamine--glycine ligase (EC 6.3.4.13). Genes: purD (BVIRIDIS_33190, A0A0H5BNX1)
  5-phospho-beta-D-ribosylamine + glycine + ATP = N(1)-(5-phospho-beta-D-ribosyl)glycinamide + ADP + phosphate + H(+) [RHEA:17453]

Sub-pathway: N(2)-formyl-N(1)-(5-phospho-D-ribosyl)glycinamide from N(1)-(5-phospho-D-ribosyl)glycinamide (10-formyl THF route)
Step 1 of 1: phosphoribosylglycinamide formyltransferase 1 (EC 2.1.2.2). Genes: purN (BVIRIDIS_05170, A0A0H5B6Q2)
  N(1)-(5-phospho-beta-D-ribosyl)glycinamide + (6R)-10-formyltetrahydrofolate = N(2)-formyl-N(1)-(5-phospho-beta-D-ribosyl)glycinamide + (6S)-5,6,7,8-tetrahydrofolate + H(+) [RHEA:15053]

Sub-pathway: N(2)-formyl-N(1)-(5-phospho-D-ribosyl)glycinamide from N(1)-(5-phospho-D-ribosyl)glycinamide (formate route)
Step 1 of 1: phosphoribosylglycinamide formyltransferase 2 (EC 6.3.1.21). Genes: purT_1 (BVIRIDIS_29450, A0A0H5BC93)
  N(1)-(5-phospho-beta-D-ribosyl)glycinamide + formate + ATP = N(2)-formyl-N(1)-(5-phospho-beta-D-ribosyl)glycinamide + ADP + phosphate + H(+) [RHEA:24829]

Sub-pathway: 5-amino-1-(5-phospho-D-ribosyl)imidazole from N(2)-formyl-N(1)-(5-phospho-D-ribosyl)glycinamide
Step 1 of 2: phosphoribosylformylglycinamidine synthase (EC 6.3.5.3). Genes: purL_1 (BVIRIDIS_04690, A0A0H5BA31), yexA (BVIRIDIS_04720, A0A0H5BC92)
  N(2)-formyl-N(1)-(5-phospho-beta-D-ribosyl)glycinamide + L-glutamine + ATP + H2O = 2-formamido-N(1)-(5-O-phospho-beta-D-ribosyl)acetamidine + L-glutamate + ADP + phosphate + H(+) [RHEA:17129]
Step 1 of 2: phosphoribosylformylglycinamidine synthase (EC 6.3.5.3); glutaminase (EC 3.5.1.2). Genes: purQ (BVIRIDIS_04710, A0A0H5B6V8)
  N(2)-formyl-N(1)-(5-phospho-beta-D-ribosyl)glycinamide + L-glutamine + ATP + H2O = 2-formamido-N(1)-(5-O-phospho-beta-D-ribosyl)acetamidine + L-glutamate + ADP + phosphate + H(+) [RHEA:17129]
  L-glutamine + H2O = L-glutamate + NH4(+) [RHEA:15889]
Step 2 of 2: phosphoribosylformylglycinamidine cyclo-ligase (EC 6.3.3.1). Genes: purM (BVIRIDIS_05180, A0A0H5BC38)
  2-formamido-N(1)-(5-O-phospho-beta-D-ribosyl)acetamidine + ATP = 5-amino-1-(5-phospho-beta-D-ribosyl)imidazole + ADP + phosphate + H(+) [RHEA:23032]

Sub-pathway: 5-amino-1-(5-phospho-D-ribosyl)imidazole-4-carboxylate from 5-amino-1-(5-phospho-D-ribosyl)imidazole (N5-CAIR route)
Step 1 of 2: 5-(carboxyamino)imidazole ribonucleotide synthase (EC 6.3.4.18). Genes: purK (BVIRIDIS_21770, A0A0H5BBA9)
  5-amino-1-(5-phospho-beta-D-ribosyl)imidazole + hydrogencarbonate + ATP = 5-carboxyamino-1-(5-phospho-D-ribosyl)imidazole + ADP + phosphate + 2 H(+) [RHEA:19317]
Step 2 of 2: 5-(carboxyamino)imidazole ribonucleotide mutase (EC 5.4.99.18). Genes: purE (BVIRIDIS_21780, A0A0H5BGP9)
  5-carboxyamino-1-(5-phospho-D-ribosyl)imidazole + H(+) = 5-amino-1-(5-phospho-D-ribosyl)imidazole-4-carboxylate [RHEA:13193]

Sub-pathway: 5-amino-1-(5-phospho-D-ribosyl)imidazole-4-carboxamide from 5-amino-1-(5-phospho-D-ribosyl)imidazole-4-carboxylate
Step 1 of 2: phosphoribosylaminoimidazolesuccinocarboxamide synthase (EC 6.3.2.6). Genes: purC (BVIRIDIS_04730, A0A0P0IY68)
  5-amino-1-(5-phospho-D-ribosyl)imidazole-4-carboxylate + L-aspartate + ATP = (2S)-2-[5-amino-1-(5-phospho-beta-D-ribosyl)imidazole-4-carboxamido]succinate + ADP + phosphate + 2 H(+) [RHEA:22628]
Step 2 of 2: adenylosuccinate lyase (EC 4.3.2.2). Genes: purB (BVIRIDIS_04750, A0A0H5BNK5)
  N(6)-(1,2-dicarboxyethyl)-AMP = fumarate + AMP [RHEA:16853]
  (2S)-2-[5-amino-1-(5-phospho-beta-D-ribosyl)imidazole-4-carboxamido]succinate = 5-amino-1-(5-phospho-beta-D-ribosyl)imidazole-4-carboxamide + fumarate [RHEA:23920]

Sub-pathway: formate from 10-formyl-5,6,7,8-tetrahydrofolate
Step 1 of 1: formyltetrahydrofolate deformylase (EC 3.5.1.10). Genes: purU_1 (BVIRIDIS_31840, A0A0P0J4C3)
  (6R)-10-formyltetrahydrofolate + H2O = (6S)-5,6,7,8-tetrahydrofolate + formate + H(+) [RHEA:19833]
